L-serine biosynthesis in Sharpea azabuensis

Class: Amino-acid biosynthesis. Proteins placed by automatic annotation (unreviewed entries).

Sub-pathway: L-serine from 3-phospho-D-glycerate
Step 1 of 3: phosphoglycerate dehydrogenase (EC 1.1.1.95); 2-oxoglutarate reductase (EC 1.1.1.399). Genes: SAMN04487834_100363 (A0A1H6QPU7)
  (2R)-3-phosphoglycerate + NAD(+) = 3-phosphooxypyruvate + NADH + H(+) [RHEA:12641]
  (R)-2-hydroxyglutarate + NAD(+) = 2-oxoglutarate + NADH + H(+) [RHEA:49612]
Step 2 of 3: phosphoserine transaminase (EC 2.6.1.52). Genes: serC (SAMN04487834_100364, A0A1H6QPW4)
  O-phospho-L-serine + 2-oxoglutarate = 3-phosphooxypyruvate + L-glutamate [RHEA:14329]
  4-(phosphooxy)-L-threonine + 2-oxoglutarate = (R)-3-hydroxy-2-oxo-4-phosphooxybutanoate + L-glutamate [RHEA:16573]
